One subsystem of Gut microbiome atlas model msp_0495, a genome-scale metabolic model of unclassified Prevotellaceae (metagenomic species pangenome msp_0495): 12 reactions.
The model file names no subsystems; reactions are grouped by the subsystem or pathway that their identifiers have in BiGG, VMH, KEGG or MetaCyc, so a group may be only a fragment of its pathway.

- 2 Pyruvate + H+ -> CO2 + ALCTT in the cytosol. 2-Acetolactate pyruvate-lyase (carboxylating) (EC 2.2.1.6, 4.1.3.18), no gene assigned.
- NADPH + H+ + ALCTT -> NADP + 2,3-Dihydroxy-isovalerate in the cytosol. 2,3-Dihydroxy-3-methylbutanoate:NADP+ oxidoreductase (isomerizing) (EC 1.1.1.86), no gene assigned.
- 2,3-Dihydroxy-isovalerate -> H2O + 3-Methyl-2-oxobutanoate in the cytosol. 2,3-Dihydroxy-3-methylbutanoate hydro-lyase (EC 4.2.1.9), no gene assigned.
- H2O + 3-Methyl-2-oxobutanoate + 5-10-Methylenetetrahydrofolate <-> Tetrahydrofolate + 2-Dehydropantoate in the cytosol. 5,10-Methylenetetrahydrofolate:3-methyl-2-oxobutanoate (EC 2.1.2.11), no gene assigned.
- ATP + Pantetheine -> ADP + Phosphopantetheine in the cytosol. ATP:pantothenate 4'-phosphotransferase (EC 2.7.1.33, 2.7.1.34), no gene assigned.
- ATP + Phosphopantetheine <-> PPi + Dephospho-CoA in the cytosol. ATP:pantetheine-4'-phosphate adenylyltransferase (EC 2.7.7.3), no gene assigned.
- ATP + Dephospho-CoA -> ADP + CoA in the cytosol. ATP:dephospho-CoA 3'-phosphotransferase (EC 2.7.1.24), no gene assigned.
- ATP + N-Pantothenoylcysteine <-> ADP + (R)-4'-Phosphopantothenoyl-L-cysteine in the cytosol. ATP:pantothenate 4'-phosphotransferase (EC 2.7.1.33), no gene assigned.
- H+ + (R)-4'-Phosphopantothenoyl-L-cysteine -> CO2 + Phosphopantetheine in the cytosol. N-[(R)-4'-Phosphopantothenoyl]-L-cysteine carboxy-lyase (EC 4.1.1.36), no gene assigned.
- CoA + apo-ACP -> Adenosine 3-5-bisphosphate + ACP in the cytosol. CoA:apo-[acyl-carrier-protein] pantetheinephosphotransferase (EC 2.7.8.7), no gene assigned.
- ATP + PAN -> ADP + 4-phosphopantothenate in the cytosol. ATP:pantothenate 4'-phosphotransferase (EC 2.7.1.33), no gene assigned.
- CTP + L-Cysteine + 4-phosphopantothenate -> PPi + CMP + (R)-4'-Phosphopantothenoyl-L-cysteine in the cytosol. phosphopantothenate-cysteine ligase (EC 6.3.2.5), no gene assigned.

Subsystem: Pantothenate and CoA biosynthesis